Organism: Trochodendron aralioides
Source: MapMan bin assignment (PLAZA 5.0)

Genes assigned to this bin (2):
- TAR381G1201
- TAR625G0149

MapMan bin: Solute transport > carrier-mediated transport > MFS superfamily > DHA-1 family > metal chelator transporter (TCR)
Identifier: 24.2.2.2.2
Parent bin: Solute transport > carrier-mediated transport > MFS superfamily > DHA-1 family
